Organism: Helianthus annuus
Source: MapMan bin assignment (PLAZA 5.0)

Component (1):
HanXRQChr06g0182301

Component (1):
HanXRQChr14g0439111

Component (1):
HanXRQChr06g0167991

MapMan bin: RNA processing > RNA modification > tRNA methylation > TRM7-TRM732/TRM734 tRNA cytidine/guanosine-methyltransferase complex
Identifier: 16.5.7.2
Parent bin: RNA processing > RNA modification > tRNA methylation
Child terms with annotated genes: RNA processing > RNA modification > tRNA methylation > TRM7-TRM732/TRM734 tRNA cytidine/guanosine-methyltransferase complex > component TRM7 (1); RNA processing > RNA modification > tRNA methylation > TRM7-TRM732/TRM734 tRNA cytidine/guanosine-methyltransferase complex > component TRM732 (1); RNA processing > RNA modification > tRNA methylation > TRM7-TRM732/TRM734 tRNA cytidine/guanosine-methyltransferase complex > component TRM734 (1)
